Protein biosynthesis > ribosome biogenesis > small ribosomal subunit (SSU) > SSU processome > pre-40S ribosomal subunit nuclear assembly > assembly factor (RRP5)
Marchantia polymorpha, MapMan bin assignment (MapMan store resource 538)

Identifier: 17.1.3.2.1.9
Parent bin: Protein biosynthesis > ribosome biogenesis > small ribosomal subunit (SSU) > SSU processome > pre-40S ribosomal subunit nuclear assembly

Genes assigned to this bin (1):
- mapoly0019s0051
